MapMan bin: External stimuli response > virus
Species: Sequoiadendron giganteum
Database: MapMan bin assignment (PLAZA 5.0)
Identifier: 26.11
Parent bin: External stimuli response
Child terms with annotated genes: External stimuli response > virus > virus movement (5); External stimuli response > virus > tobamovirus multiplication (6); External stimuli response > virus > virus infection (1)

External stimuli response > virus > virus movement (5):
SEGI_14311, SEGI_32229, SEGI_35001, SEGI_38447, SEGI_14968

External stimuli response > virus > tobamovirus multiplication (6):
SEGI_04826, SEGI_17552, SEGI_28722, SEGI_30605, SEGI_40610, SEGI_41345

External stimuli response > virus > virus infection (1):
SEGI_26744
